Growth hormone receptor signaling

Organism: Gallus gallus
Source: Reactome R-GGA-982772; GO: growth hormone receptor signaling pathway via JAK-STAT (GO:0060397)

Inferred computationally, by protein orthology, from the curated human pathway; names of forms and residue numbers follow that pathway's proteins.

Parent pathway: Cytokine Signaling in Immune system

PMID: 17488973, 15601831, 8548048, 20664532

Steps, following the curated links (steps without a link are placed after those that make their inputs):

1. Growth hormone receptor binds JAK2
GHR(19-638) [plasma membrane] + JAK2 [cytosol] -> Growth Hormone Receptor:JAK2 [plasma membrane]
Where:
  Growth Hormone Receptor:JAK2 = complex of GHR(19-638), JAK2
PMID: 12920237, 16081639, 7956946, 8343952
Followed by: step 2

2. Growth hormone receptor dimerizes
2 Growth Hormone Receptor:JAK2 -> Growth Hormone Receptor-JAK2 dimer
Takes place in: plasma membrane
Negative regulators: GHBP:GHR
Where:
  Growth Hormone Receptor-JAK2 dimer = complex of 2 Growth Hormone Receptor:JAK2
  GHBP:GHR = complex of GHR(19-256), GHR(19-638)
PMID: 1948064, 16116438, 16820415, 8343952
Followed by: step 3

3. Growth hormone binds the growth hormone receptor
Growth Hormone Receptor-JAK2 dimer [plasma membrane] + GH1 [extracellular region] -> Growth Hormone: Growth Hormone Receptor-JAK2 dimer [plasma membrane]
Where:
  Growth Hormone: Growth Hormone Receptor-JAK2 dimer = complex of Growth Hormone Receptor-JAK2 dimer, GH1
PMID: 19927328, 1549776
Followed by: step 4

4. GH:GHR:JAK2 complex undergoes a conformational change
Growth Hormone: Growth Hormone Receptor-JAK2 dimer -> Growth Hormone: Growth Hormone Receptor-JAK2 dimer
Takes place in: plasma membrane
PMID: 9974392, 19927328, 16116438, 18488018, 20664532
Followed by: step 5

5. JAK2 phosphorylation
4 ATP [cytosol] + Activated cytokine-like hormone receptors [plasma membrane] -> 4 ADP [cytosol] + Activated cytokine-like hormone receptors, p-Y1007-JAK2 [plasma membrane]
Activators (+): PRLR ligands:Activated PRLR:JAK2 dimer:SH2B1 beta [plasma membrane]
Where:
  Activated cytokine-like hormone receptors = any of Growth Hormone: Growth Hormone Receptor-JAK2 dimer, PRLR ligands:PRLR:JAK2 dimer
  PRLR ligands:PRLR:JAK2 dimer = complex of Prolactin receptor ligands, PRLR:JAK2 dimer
  Prolactin receptor ligands = any of PRL, Placental lactogen, GH1
  Placental lactogen = complex of Zn2+, 2 GH1
  PRLR:JAK2 dimer = complex of 2 PRLR:JAK2
  PRLR:JAK2 = complex of JAK2, PRLR
  Activated cytokine-like hormone receptors, p-Y1007-JAK2 = any of Growth Hormone: Activated Growth Hormone Receptor- p(Y1007)-JAK2 dimer, PRLR ligands:Activated PRLR:p-Y1007-JAK2 dimer
  Growth Hormone: Activated Growth Hormone Receptor- p(Y1007)-JAK2 dimer = complex of Activated Growth Hormone Receptor:p(Y1007)-JAK2 dimer, GH1
  Activated Growth Hormone Receptor:p(Y1007)-JAK2 dimer = complex of 2 Activated Growth Hormone Receptor:p(Y1007)-JAK2
  Activated Growth Hormone Receptor:p(Y1007)-JAK2 = complex of p-Y1007-JAK2, GHR(19-638)
  p-Y1007-JAK2: with O4'-phospho-L-tyrosine at 1007
  PRLR ligands:Activated PRLR:p-Y1007-JAK2 dimer = complex of Prolactin receptor ligands, Activated PRLR:p(Y1007)-JAK2 dimer
  Activated PRLR:p(Y1007)-JAK2 dimer = complex of 2 Activated PRLR:p(Y1007)-JAK2
  Activated PRLR:p(Y1007)-JAK2 = complex of p-Y1007-JAK2, PRLR
  PRLR ligands:Activated PRLR:JAK2 dimer:SH2B1 beta = complex of PRLR ligands:PRLR:JAK2 dimer, Ghost homologue of SH2B1-2
PMID: 12479803, 10828073, 15143188, 8007942, 8343952, 11445442, 20664532, 7515493, 9111318, 12456871, 20304997, 7508935, 16174768, 8188682
Follows, from another pathway: PRLR activation (in Prolactin receptor signaling)
Followed by: step 6

6. JAK2 phosphorylation of GHR
Growth Hormone: Activated Growth Hormone Receptor- p(Y1007)-JAK2 dimer [plasma membrane] + 10 ATP [cytosol] -> 10 ADP [cytosol] + Growth Hormone: Tyrosine phosphorylated Growth Hormone Receptor-p(Y1007)-JAK2 dimer [plasma membrane]
Catalysed by: Growth Hormone: Activated Growth Hormone Receptor- p(Y1007)-JAK2 dimer [plasma membrane], protein tyrosine kinase activity (EC 2.7.10.2)
Where:
  Growth Hormone: Tyrosine phosphorylated Growth Hormone Receptor-p(Y1007)-JAK2 dimer = complex of Tyrosine phosphorylated Growth Hormone Receptor:p(Y1007)-JAK2 dimer, GH1
  Tyrosine phosphorylated Growth Hormone Receptor:p(Y1007)-JAK2 dimer = complex of 2 Tyrosine phosphorylated Growth Hormone Receptor:p(Y1007)-JAK2
  Tyrosine phosphorylated Growth Hormone Receptor:p(Y1007)-JAK2 = complex of p-Y1007-JAK2, phospho-GHR {O4'-phospho-L-tyrosine at 332, O4'-phospho-L-tyrosine at 487, O4'-phospho-L-tyrosine at 534, O4'-phospho-L-tyrosine at 566, O4'-phospho-L-tyrosine at 627}
PMID: 10064597, 10976913, 7691587, 7535764, 9121492, 3349036, 8063815, 8923468, 8343952, 7545168, 10551777
Followed by: step 7

7. PTP1B binds the GH receptor complex
PTPN1 [cytosol] + Growth Hormone: Tyrosine phosphorylated Growth Hormone Receptor-p(Y1007)-JAK2 dimer [plasma membrane] -> Growth Hormone: Tyrosine phosphorylated Growth Hormone Receptor-p(Y1007)-JAK2 dimer:SHP2 [plasma membrane]
Where:
  Growth Hormone: Tyrosine phosphorylated Growth Hormone Receptor-p(Y1007)-JAK2 dimer:SHP2 = complex of PTPN1, Growth Hormone: Tyrosine phosphorylated Growth Hormone Receptor-p(Y1007)-JAK2 dimer
PMID: 12748279, 12907755
Followed by: step 8

8. PTP1B dephosphorylates GHR
4 H2O [cytosol] + Growth Hormone: Tyrosine phosphorylated Growth Hormone Receptor-p(Y1007)-JAK2 dimer:SHP2 [plasma membrane] -> Growth Hormone:p(Y332,487,627)-Growth Hormone Receptor-p(Y1007)-JAK2 dimer:SHP2 [plasma membrane] + 4 Pi [cytosol]
Catalysed by: Growth Hormone: Tyrosine phosphorylated Growth Hormone Receptor-p(Y1007)-JAK2 dimer:SHP2 [plasma membrane], protein tyrosine phosphatase activity (active unit: PTPN1) (EC 3.1.3.48)
Where:
  Growth Hormone:p(Y332,487,627)-Growth Hormone Receptor-p(Y1007)-JAK2 dimer:SHP2 = complex of PTPN1, Growth Hormone:p(Y332,487,627)-Growth Hormone Receptor-p(Y1007)-JAK2 dimer
  Growth Hormone:p(Y332,487,627)-Growth Hormone Receptor-p(Y1007)-JAK2 dimer = complex of GH1, p(Y332,487,627)-Growth Hormone Receptor:p(Y1007)-JAK2 dimer
  p(Y332,487,627)-Growth Hormone Receptor:p(Y1007)-JAK2 dimer = complex of 2 p(Y332,487,627)-Growth Hormone Receptor:p(Y1007)-JAK2
  p(Y332,487,627)-Growth Hormone Receptor:p(Y1007)-JAK2 = complex of phospho-GHR {O4'-phospho-L-tyrosine at 332, O4'-phospho-L-tyrosine at 487, O4'-phospho-L-tyrosine at 627}, p-Y1007-JAK2
PMID: 12907755

9. p-STAT5A/B dissociates from the Growth Hormone receptor
Growth Hormone:Tyrosine phosphorylated Growth Hormone Receptor-p(Y1007)-JAK2 dimer:p-STAT5 [plasma membrane] -> phospho-STAT5A [cytosol] + Growth Hormone: Tyrosine phosphorylated Growth Hormone Receptor-p(Y1007)-JAK2 dimer [plasma membrane]
Where:
  Growth Hormone:Tyrosine phosphorylated Growth Hormone Receptor-p(Y1007)-JAK2 dimer:p-STAT5 = complex of phospho-STAT5A, Growth Hormone: Tyrosine phosphorylated Growth Hormone Receptor-p(Y1007)-JAK2 dimer
  phospho-STAT5A: with O4'-phospho-L-tyrosine at 694
PMID: 11426647, 9030599

10. Growth hormone forms dimers and oligomers
GH1 -> Growth hormone oligomer
Takes place in: extracellular region
PMID: 19467614

11. GHBP binds GHR
GHR(19-256) [extracellular region] + GHR(19-638) [plasma membrane] -> GHBP:GHR [plasma membrane]
PMID: 9058373

12. Lyn activates ERK
4 ATP + MAPK3 -> 4 ADP + phospho-MAPK3
Takes place in: cytosol
Catalysed by: Growth Hormone:Growth Hormone Receptor-JAK2 dimer:LYN [plasma membrane], non-membrane spanning protein tyrosine kinase activity (active unit: LYN) (EC 2.7.10.2)
Where:
  phospho-MAPK3: with O-phospho-L-threonine at 185, O4'-phospho-L-tyrosine at 187
  Growth Hormone:Growth Hormone Receptor-JAK2 dimer:LYN = complex of LYN, Growth Hormone: Growth Hormone Receptor-JAK2 dimer
PMID: 12845332, 18488018, 20664532

13. GHBP binds GH
GHR(19-256) + GH1 -> GHBP:GH
Takes place in: extracellular region
Where:
  GHBP:GH = complex of GHR(19-256), GH1
PMID: 2825030, 2387255, 3342762, 9135564, 9058373, 8432866, 3818897

Participating genes (9): GH, GHR, JAK2, LYN, MAPK3, PRL, PRLR, PTPN1, STAT5A